A KEGG organism pathway
Organism: Hahella sp. KA22 (Prokaryotes > Bacteria > other Gammaproteobacteria > Hahella)
Genes are placed on KEGG's reference pathway by orthology. The organism may not use every step.
Only part of this genome's gene assignments is listed here.

[Genes]
  gspD (ENC22_09745): general secretion pathway protein D [K02453]
  gspF (ENC22_12720): general secretion pathway protein F [K02455]
  gspH (ENC22_12730): general secretion pathway protein H [K02457]
  gspI (ENC22_12735): general secretion pathway protein I [K02458]
  gspJ (ENC22_12740): general secretion pathway protein J [K02459]
  secA (ENC22_04605): preprotein translocase subunit SecA [K03070; EC 7.4.2.8]
  secB (ENC22_23695): preprotein translocase subunit SecB [K03071]
  secD (ENC22_19830): preprotein translocase subunit SecD [K03072]
  secE (ENC22_26895): preprotein translocase subunit SecE [K03073]
  secF (ENC22_19825): preprotein translocase subunit SecF [K03074]
  secG (ENC22_24590): preprotein translocase subunit SecG [K03075]
  secY (ENC22_26730): preprotein translocase subunit SecY [K03076]
  ftsY (ENC22_02405): fused signal recognition particle receptor [K03110]
  tatA (ENC22_25270): sec-independent protein translocase protein TatA [K03116]
  tatB (ENC22_25275): sec-independent protein translocase protein TatB [K03117]
  tatC (ENC22_25280): sec-independent protein translocase protein TatC [K03118]
  yajC (ENC22_19835): preprotein translocase subunit YajC [K03210]
  yidC (ENC22_30820): YidC/Oxa1 family membrane protein insertase [K03217]
  ENC22_26375: type I secretion system permease/ATPase [K11004]
  tssM (ENC22_19105): type VI secretion system protein ImpL [K11891]
  tssJ (ENC22_19120): type VI secretion system protein VasD [K11906]
  tssH (ENC22_18890): type VI secretion system protein VasG [K11907]
  tagH (ENC22_19125): type VI secretion system protein [K11913]

This pathway is Bacterial secretion system - Hahella sp. KA22.
KEGG pathway hahe03070
Class: Environmental Information Processing > Membrane transport
